Cell division > cytokinesis > phragmoplast microtubule organization > microtubule-associated protein (MAP65-2)
Oryza sativa Japonica Group, MapMan bin assignment (MapMan store resource 541)

Identifier: 13.4.3.6
Parent bin: Cell division > cytokinesis > phragmoplast microtubule organization

Genes assigned to this bin (3):
- LOC4330548 (65-kDa microtubule-associated protein 1)
- LOC4340849 (65-kDa microtubule-associated protein 1)
- LOC4341510 (65-kDa microtubule-associated protein 1)
